Organism: Rattus norvegicus (translated from human by orthology)

Regulation collected from pathway and interaction resources:
Aire represses transcription of [this gene product] [ExTRI, SIGNOR; PMID 22447927]
E2f4 regulates transcription of [this gene product] [HTRIdb; PMID 17531812]
Foxp3 regulates transcription of [this gene product] [HTRIdb; PMID 20554955]

Target: Ica1
Identifier: A0A8I6AQ00